Organism: Gardnerella vaginalis ATCC 14019, genome GCF_000159155.2 (Actinomycetota); 7 of 11 orthologous groups of one pathway present.

- ThiC, 4-amino-2-methyl-5-hydroxymethylpyrimidine (HMP) synthase ThiC (COG0422; EC 4.1.99.17): HMPREF0421_RS03075 (WP_013399538.1, 881 aa)
- ThiD, Hydroxymethylpyrimidine/phosphomethylpyrimidine kinase (COG0351; EC 2.7.1.49;EC 2.7.4.7): HMPREF0421_RS01055 (WP_013399395.1, 565 aa)
- ThiS, Sulfur carrier protein ThiS (COG2104): HMPREF0421_RS01265 (WP_004112838.1, 68 aa)
- ThiE, Thiamine monophosphate synthase (COG0352; EC 2.5.1.3): HMPREF0421_RS02705 (WP_004115568.1, 513 aa), HMPREF0421_RS03075 (WP_013399538.1, 881 aa)
- ThiG, Thiazole synthase ThiGH, ThiG subunit (COG2022; EC 2.8.1.10): HMPREF0421_RS01270 (WP_004113806.1, 273 aa)
- ThiM, Hydroxyethylthiazole kinase (COG2145; EC 2.7.1.50): HMPREF0421_RS02705 (WP_004115568.1, 513 aa)
- ThiN, Thiamine pyrophosphokinase (COG1564; EC 2.7.6.2): HMPREF0421_RS05625 (WP_004112993.1, 245 aa)
Not found in this genome: ThiI (COG0301), ThiH (COG1060), ThiL (COG0611), ThiR (COG1992)

Pathway or system: Thiamine biosynthesis.
